# C5-Branched dibasic acid metabolism - Pseudorca crassidens (false killer whale)
KEGG pathway pcrs00660
Organism: Pseudorca crassidens (false killer whale)
Derived from the reference map by orthology, which does not show that the pathway is active here.
Only part of this genome's gene assignments is listed here.
Class: Metabolism > Carbohydrate metabolism

[Reactions]
  (3S)-Citramalyl-CoA <=> Pyruvate. (3S)-Citramalyl-CoA <=> Acetyl-CoA + Pyruvate (R00237, EC 4.1.3.25). Catalysed by (S)-citramalyl-CoA lyase: CLYBL (137211163).
